Oxidative phosphorylation - Crocodylus porosus (Australian saltwater crocodile)
KEGG pathway cpoo00190
Organism: Crocodylus porosus (Australian saltwater crocodile) (Eukaryotes > Animals > Reptiles > Crocodylia)
Derived from the reference map by orthology, which does not show that the pathway is active here.
Class: Metabolism > Energy metabolism

Reactions
Succinate + Quinone => Fumarate + Hydroquinone. Quinone + Succinate <=> Hydroquinone + Fumarate (R02164, EC 1.3.5.1). Catalysed by succinate dehydrogenase (ubiquinone) flavoprotein subunit: SDHA (109313705); succinate dehydrogenase (ubiquinone) iron-sulfur subunit: SDHB (109314342).
Ubiquinone + NADH + H+ => Ubiquinol + NAD+. Ubiquinone + NADH + H+ + 4 H+ <=> Ubiquinol + NAD+ + 4 H+ (R11945, EC 7.1.1.2). Catalysed by NADH-ubiquinone oxidoreductase chain 1: ND1 (4108090); NADH-ubiquinone oxidoreductase chain 2: ND2 (4108091); NADH-ubiquinone oxidoreductase chain 3: ND3 (4108092); NADH-ubiquinone oxidoreductase chain 4: ND4 (4108093); NADH-ubiquinone oxidoreductase chain 4L: ND4L (4108094); NADH-ubiquinone oxidoreductase chain 5: ND5 (4108082); NADH-ubiquinone oxidoreductase chain 6: ND6 (4108083); NADH dehydrogenase (ubiquinone) Fe-S protein 1: NDUFS1 (109322617); NADH dehydrogenase (ubiquinone) Fe-S protein 3: NDUFS3 (109321010); NADH dehydrogenase (ubiquinone) Fe-S protein 7: NDUFS7 (109312313); NADH dehydrogenase (ubiquinone) Fe-S protein 8: NDUFS8 (109318226); NADH dehydrogenase (ubiquinone) flavoprotein 2: NDUFV2 (109317402).
Ubiquinone + Succinate <=> Ubiquinol + Fumarate (R13223, EC 1.3.5.1). Catalysed by succinate dehydrogenase (ubiquinone) flavoprotein subunit: SDHA; succinate dehydrogenase (ubiquinone) iron-sulfur subunit: SDHB.

Other genes on the map
ATP5PF (109305729): ATP synthase-coupling factor 6, mitochondrial [K02131]
ATP5PO (109305791): ATP synthase subunit O, mitochondrial [K02137]
NDUFV3 (109305856): NADH dehydrogenase [ubiquinone] flavoprotein 3, mitochondrial isoform X1 [K03944]
ATP4B (109306290): potassium-transporting ATPase subunit beta [K01543; EC 7.2.2.19]
109306826: NADH dehydrogenase [ubiquinone] 1 subunit C2-like [K03968]
ATP6V1G3 (109307050): V-type proton ATPase subunit G 3 [K02152]
ATP6V0B (109307392): V-type proton ATPase 21 kDa proteolipid subunit [K03661]
109307437: cytochrome b-c1 complex subunit 6, mitochondrial isoform X1 [K00416]
ATP5F1A (109307749): ATP synthase subunit alpha, mitochondrial [K02132]
NDUFS4 (109307905): NADH dehydrogenase [ubiquinone] iron-sulfur protein 4, mitochondrial [K03937]
109308085: cytochrome c oxidase subunit 7C, mitochondrial [K02272]
NDUFB5 (109308461): NADH dehydrogenase [ubiquinone] 1 beta subcomplex subunit 5, mitochondrial [K03961]
COXFA4 (109309208): cytochrome c oxidase subunit NDUFA4 isoform X1 [K03948]
PPA2 (109309301): inorganic pyrophosphatase 2, mitochondrial [K01507; EC 3.6.1.1]
NDUFA2 (109309899): NADH dehydrogenase [ubiquinone] 1 alpha subcomplex subunit 2 [K03946]
109309929: cytochrome c [K08738]
ATP6V0E1 (109310016): V-type proton ATPase subunit e 1 [K02153]
109310064: cytochrome b-c1 complex subunit 8 [K00418]
109310562: cytochrome b-c1 complex subunit Rieske, mitochondrial [K00411; EC 7.1.1.8]
109310684: cytochrome c oxidase subunit 4 isoform 1, mitochondrial [K02263]
109311292: cytochrome b-c1 complex subunit 1, mitochondrial [K00414]
ATP6V1C2 (109311648): V-type proton ATPase subunit C 2 [K02148]
109311802: cytochrome c oxidase subunit 7A2, mitochondrial [K02270]
ATP5F1D (109312306): ATP synthase subunit delta, mitochondrial [K02134]
NDUFA13 (109312327): NADH dehydrogenase [ubiquinone] 1 alpha subcomplex subunit 13 isoform X1 [K11353]
PPA1 (109312499): inorganic pyrophosphatase [K01507; EC 3.6.1.1]
ATP6V0A2 (109312718): V-type proton ATPase 116 kDa subunit a [K02154]
109312877: cytochrome c oxidase subunit 6A1, mitochondrial [K02266]
109312929: cytochrome b-c1 complex subunit 9 [K00419]
109313076: cytochrome c oxidase subunit 4 isoform 1, mitochondrial [K02263]
ATP6V0C (109313533): V-type proton ATPase 16 kDa proteolipid subunit [K02155]
NDUFA1 (109313585): NADH dehydrogenase [ubiquinone] 1 alpha subcomplex subunit 1 [K03945]
NDUFS6 (109313594): NADH dehydrogenase [ubiquinone] iron-sulfur protein 6, mitochondrial isoform X1 [K03939]
109313699: cytochrome c oxidase subunit 7B, mitochondrial [K02271]
ATP6V1G1 (109313848): V-type proton ATPase subunit G 1 isoform X1 [K02152]
NDUFA8 (109314047): NADH dehydrogenase [ubiquinone] 1 alpha subcomplex subunit 8 [K03952]
NDUFB10 (109314631): NADH dehydrogenase [ubiquinone] 1 beta subcomplex subunit 10 [K03966]
ATP5MF (109314689): ATP synthase subunit f, mitochondrial isoform X1 [K02130]
109314770: cytochrome b-c1 complex subunit 2, mitochondrial [K00415]
NDUFAB1 (109314791): acyl carrier protein, mitochondrial [K03955]
ATP5PD (109315052): ATP synthase subunit d, mitochondrial [K02138]
109315159: protoheme IX farnesyltransferase, mitochondrial [K02257; EC 2.5.1.141]
109315206: cytochrome c oxidase assembly protein COX11, mitochondrial [K02258]
ATP5MG (109315404): ATP synthase subunit g, mitochondrial [K02140]
ATP6AP1 (109315644): V-type proton ATPase subunit S1 [K03662]
NDUFA5 (109315646): NADH dehydrogenase [ubiquinone] 1 alpha subcomplex subunit 5 [K03949]
ATP5F1C (109315819): ATP synthase subunit gamma, mitochondrial isoform X1 [K02136]
NDUFA9 (109316279): NADH dehydrogenase [ubiquinone] 1 alpha subcomplex subunit 9, mitochondrial [K03953]
ATP6V1E1 (109316450): V-type proton ATPase subunit E 1 [K02150]
NDUFB2 (109316528): NADH dehydrogenase [ubiquinone] 1 beta subcomplex subunit 2, mitochondrial [K03958]
ATP6V0A4 (109316540): V-type proton ATPase 116 kDa subunit a isoform X1 [K02154]
NDUFA6 (109316755): NADH dehydrogenase [ubiquinone] 1 alpha subcomplex subunit 6 [K03950]
NDUFA12 (109316853): NADH dehydrogenase [ubiquinone] 1 alpha subcomplex subunit 12 isoform X1 [K11352]
109317381: cytochrome c oxidase subunit 5B, mitochondrial [K02265]
ATP6V1B2 (109317440): V-type proton ATPase subunit B, brain isoform [K02147]
ATP5PB (109317885): ATP synthase F(0) complex subunit B1, mitochondrial [K02127]
ATP12A (109318032): potassium-transporting ATPase alpha chain 2 [K01544; EC 7.2.2.19]
TCIRG1 (109318223): V-type proton ATPase 116 kDa subunit a [K02154]
NDUFS5 (109318357): NADH dehydrogenase [ubiquinone] iron-sulfur protein 5 [K03938]
ATP6V1H (109318685): V-type proton ATPase subunit H [K02144]
ATP5F1E (109318730): ATP synthase subunit epsilon, mitochondrial [K02135]
ATP5MC1 (109318918): ATP synthase F(0) complex subunit C1, mitochondrial isoform X1 [K02128]
ATP6V1A (109319171): V-type proton ATPase catalytic subunit A [K02145; EC 7.1.2.2]
NDUFB4 (109319196): NADH dehydrogenase [ubiquinone] 1 beta subcomplex subunit 4 [K03960]
109319216: cytochrome c oxidase copper chaperone [K02260]
COX7A2L (109319669): cytochrome c oxidase subunit 7A-related protein, mitochondrial [K02270]
ATP6V0D2 (109320094): V-type proton ATPase subunit d 2 isoform X1 [K02146]
ATP6V0A1 (109320368): V-type proton ATPase 116 kDa subunit a isoform X1 [K02154]
NDUFA7 (109320497): NADH dehydrogenase [ubiquinone] 1 alpha subcomplex subunit 7 [K03951]
NDUFA11 (109320515): NADH dehydrogenase [ubiquinone] 1 alpha subcomplex subunit 11 [K03956]
109320643: cytochrome b-c1 complex subunit 7 isoform X1 [K00417]
109320904: cytochrome c oxidase subunit 6C [K02268]
ATP6V1D (109321023): V-type proton ATPase subunit D [K02149]
ATP6V1C1 (109321156): V-type proton ATPase subunit C 1 isoform X1 [K02148]
NDUFB1 (109321697): NADH dehydrogenase [ubiquinone] 1 beta subcomplex subunit 1 [K03957]
NDUFB9 (109321840): NADH dehydrogenase [ubiquinone] 1 beta subcomplex subunit 9 isoform X1 [K03965]
NDUFB3 (109322863): NADH dehydrogenase [ubiquinone] 1 beta subcomplex subunit 3 [K03959]
NDUFA10 (109323053): NADH dehydrogenase [ubiquinone] 1 alpha subcomplex subunit 10, mitochondrial [K03954]
ATP5MC3 (109323141): ATP synthase F(0) complex subunit C3, mitochondrial [K02128]
ATP5MC2 (109323280): ATP synthase F(0) complex subunit C2, mitochondrial [K02128]
NDUFB6 (109323621): NADH dehydrogenase [ubiquinone] 1 beta subcomplex subunit 6 [K03962]
ATP5ME (109323726): ATP synthase subunit e, mitochondrial [K02129]
NDUFB8 (109324093): NADH dehydrogenase [ubiquinone] 1 beta subcomplex subunit 8, mitochondrial [K03964]
LHPP (109324213): phospholysine phosphohistidine inorganic pyrophosphate phosphatase [K11725; EC 3.6.1.1, 3.1.3.-]
ATP5F1B (109324472): ATP synthase subunit beta, mitochondrial [K02133; EC 7.1.2.2]
109324858: uncharacterized protein LOC109324858 [K00420]
ATP6 (4108084): ATP synthase F0 subunit 6 [K02126]
ATP8 (4108085): ATP synthase F0 subunit 8 [K02125]
COX1 (4108086): cytochrome c oxidase subunit I [K02256; EC 7.1.1.9]
COX2 (4108087): cytochrome c oxidase subunit II [K02261]
COX3 (4108088): cytochrome c oxidase subunit III [K02262]
CYTB (4108089): cytochrome b [K00412]

Compounds on the reference map, across all species
H2O; ATP; NAD+; NADH; Oxygen; ADP; Orthophosphate; Diphosphate; Succinate; H+; Fumarate; Triphosphate

Modules complete in this genome
NADH:ubiquinone oxidoreductase, mitochondria (M00142)
F-type ATPase, eukaryotes (M00158)
